LPS lipid A biosynthesis in Hyphomicrobium nitrativorans NL23

Class: Bacterial outer membrane biogenesis. Proteins placed by automatic annotation (unreviewed entries).

Member: UDP-3-O-(3-hydroxymyristoyl)glucosamine N-acyltransferase (EC 2.3.1.191). Genes: lpxD (W911_13710, V5SGZ3)
  a UDP-3-O-[(3R)-3-hydroxyacyl]-alpha-D-glucosamine + a (3R)-hydroxyacyl-[ACP] = a UDP-2-N,3-O-bis[(3R)-3-hydroxyacyl]-alpha-D-glucosamine + holo-[ACP] + H(+) [RHEA:53836]
Member: lipid-A-disaccharide synthase (EC 2.4.1.182). Genes: lpxB (W911_11225, V5SFX6)
  a lipid X + a UDP-2-N,3-O-bis[(3R)-3-hydroxyacyl]-alpha-D-glucosamine = a lipid A disaccharide + UDP + H(+) [RHEA:67828]
